1,4-dihydroxy-2-naphthoate biosynthesis in Leucobacter insecticola

Class: Quinol/quinone metabolism. Proteins placed by automatic annotation (unreviewed entries).

Sub-pathway: 1,4-dihydroxy-2-naphthoate from chorismate
Step 2 of 7: 2-succinyl-5-enolpyruvyl-6-hydroxy-3-cyclohexene-1-carboxylic-acid synthase (EC 2.2.1.9). Genes: menD (G7067_03860, A0A6G8FH96)
  isochorismate + 2-oxoglutarate + H(+) = 5-enolpyruvoyl-6-hydroxy-2-succinyl-cyclohex-3-ene-1-carboxylate + CO2 [RHEA:25593]
